Type VIII secretion system in Rhodomicrobium vannielii ATCC 17100

Genome GCF_000166055.1 (Alphaproteobacteria); 2 of 4 orthologous groups present.

- CsgA, Curli fimbriae curlin subunit, CsgA/CsgB family (COG6058): RVAN_RS19015 (WP_169309537.1, 159 aa)
- CsgF, Type VIII secretion (curli biogenesis) assembly factor CsgF (COG6061): RVAN_RS10375 (WP_013419675.1, 136 aa)
Not found in this genome: CsgC (COG6059), CsgE (COG6060)
